Pathway: Glycine, serine and threonine metabolism - Mycoplasmopsis felis
KEGG pathway mfel00260
Organism: Mycoplasmopsis felis (Prokaryotes > Bacteria > Mycoplasmatota > Mycoplasmopsis)
Derived from the reference map by orthology, which does not show that the pathway is active here.
Class: Metabolism > Amino acid metabolism

Serine is derived from 3-phospho-D-glycerate, an intermediate of glycolysis, and glycine is derived from serine. Threonine is an essential amino acid, which animals cannot synthesize. In bacteria and plants, threonine is derived from aspartate.

Reactions:
* Glycine <=> L-Serine. 5,10-Methylenetetrahydrofolate + Glycine + H2O <=> Tetrahydrofolate + L-Serine (R00945, EC 2.1.2.1). Catalysed by glycine hydroxymethyltransferase: glyA (JPM2_2570).
* Dihydrolipoylprotein => Lipoylprotein. Dihydrolipoylprotein + NAD+ <=> Lipoylprotein + NADH + H+ (R03815, EC 1.8.1.4). Catalysed by dihydrolipoyl dehydrogenase: pdhD (JPM2_1020).
* 2-Phospho-D-glycerate <=> 3-Phospho-D-glycerate (R01518, EC 5.4.2.12). Catalysed by 2,3-bisphosphoglycerate-independent phosphoglycerate mutase: gpmI (JPM2_4610).
